L-methionine biosynthesis via de novo pathway in Puccinia striiformis f. sp. tritici PST-78

Class: Amino-acid biosynthesis. Proteins placed by automatic annotation (unreviewed entries).

Sub-pathway: L-homoserine from L-aspartate
Step 3 of 3: homoserine dehydrogenase (EC 1.1.1.3). Genes: PSTG_14031 (A0A0L0V026)
  L-homoserine + NADP(+) = L-aspartate 4-semialdehyde + NADPH + H(+) [RHEA:15761]

Not placed at a step:
Other members. Genes: PSTG_04409 (A0A0L0VTB0)
